L-arginine biosynthesis in Shewanella bicestrii

Class: Amino-acid biosynthesis. Proteins placed by automatic annotation (unreviewed entries).

Sub-pathway: N(2)-acetyl-L-ornithine from L-glutamate
Step 1 of 4: amino-acid N-acetyltransferase (EC 2.3.1.1). Genes: argA (CF168_01890, A0A220UIH1)
  L-glutamate + acetyl-CoA = N-acetyl-L-glutamate + CoA + H(+) [RHEA:24292]
Step 2 of 4: acetylglutamate kinase (EC 2.7.2.8). Genes: argB (CF168_01290, A0A220UIR8)
  N-acetyl-L-glutamate + ATP = N-acetyl-L-glutamyl 5-phosphate + ADP [RHEA:14629]
Step 3 of 4: N-acetyl-gamma-glutamyl-phosphate reductase (EC 1.2.1.38). Genes: argC (CF168_01285, A0A220UI63)
  N-acetyl-L-glutamate 5-semialdehyde + phosphate + NADP(+) = N-acetyl-L-glutamyl 5-phosphate + NADPH + H(+) [RHEA:21588]
Step 4 of 4: acetylornithine transaminase (EC 2.6.1.11). Genes: argD (CF168_17775, A0A220USB4)
  N(2)-acetyl-L-ornithine + 2-oxoglutarate = N-acetyl-L-glutamate 5-semialdehyde + L-glutamate [RHEA:18049]

Sub-pathway: carbamoyl phosphate from bicarbonate
Step 1 of 1: carbamoyl-phosphate synthase (glutamine-hydrolyzing) (EC 6.3.5.5). Genes: carA (CF168_15960, A0A220UQL8)
  hydrogencarbonate + L-glutamine + 2 ATP + H2O = carbamoyl phosphate + L-glutamate + 2 ADP + phosphate + 2 H(+) [RHEA:18633]
  L-glutamine + H2O = L-glutamate + NH4(+) [RHEA:15889]
Step 1 of 1: carbamoyl-phosphate synthase (glutamine-hydrolyzing) (EC 6.3.5.5); carbamoyl-phosphate synthase (ammonia) (EC 6.3.4.16). Genes: carB (CF168_15955, A0A220UQG2)
  hydrogencarbonate + L-glutamine + 2 ATP + H2O = carbamoyl phosphate + L-glutamate + 2 ADP + phosphate + 2 H(+) [RHEA:18633]
  hydrogencarbonate + NH4(+) + 2 ATP = carbamoyl phosphate + 2 ADP + phosphate + 2 H(+) [RHEA:18029]

Sub-pathway: L-arginine from L-ornithine and carbamoyl phosphate
Step 2 of 3: argininosuccinate synthase (EC 6.3.4.5). Genes: argG (CF168_01300, A0A220UHM2)
  L-citrulline + L-aspartate + ATP = 2-(N(omega)-L-arginino)succinate + AMP + diphosphate + H(+) [RHEA:10932]
Step 3 of 3: argininosuccinate lyase (EC 4.3.2.1); amino-acid N-acetyltransferase (EC 2.3.1.1). Genes: argH (CF168_01305, A0A220UI54)
  2-(N(omega)-L-arginino)succinate = fumarate + L-arginine [RHEA:24020]
  L-glutamate + acetyl-CoA = N-acetyl-L-glutamate + CoA + H(+) [RHEA:24292]

Not placed at a step:
Other members. Genes: argR (CF168_03235, A0A220UJ75)
